Carbon fixation in photosynthetic organisms - Paucilactobacillus hokkaidonensis
KEGG pathway lho00710
Organism: Paucilactobacillus hokkaidonensis (Prokaryotes > Bacteria > Bacilli > Paucilactobacillus)
The steps and any description are KEGG's general ones. This genome's genes are matched to them by orthology.
Only part of this genome's gene assignments is listed here.
Class: Metabolism > Energy metabolism

## Reductive pentose phosphate cycle (Calvin cycle) (module M00165, partly present)
(1) CO2 + D-Ribulose 1,5-bisphosphate => 3-Phospho-D-glycerate. Reaction R00024.
(2) 3-Phospho-D-glycerate => 3-Phospho-D-glyceroyl phosphate. ATP + 3-Phospho-D-glycerate <=> ADP + 3-Phospho-D-glyceroyl phosphate (R01512, EC 2.7.2.3). Catalysed by phosphoglycerate kinase: pgk (LOOC260_116750).
(3) 3-Phospho-D-glyceroyl phosphate => D-Glyceraldehyde 3-phosphate. D-Glyceraldehyde 3-phosphate + Orthophosphate + NAD+ <=> 3-Phospho-D-glyceroyl phosphate + NADH + H+ (R01061, EC 1.2.1.12). Catalysed by glyceraldehyde 3-phosphate dehydrogenase (phosphorylating): gapA (LOOC260_116760).
(4) D-Glyceraldehyde 3-phosphate <=> Glycerone phosphate (R01015, EC 5.3.1.1). Catalysed by triosephosphate isomerase (TIM): tpiA (LOOC260_116670).
(5) D-Glyceraldehyde 3-phosphate + Glycerone phosphate => D-Fructose 1,6-bisphosphate. Reaction R01068.
(6) D-Fructose 1,6-bisphosphate => D-Fructose 6-phosphate. Reaction R00762.
(7) D-Fructose 6-phosphate + D-Glyceraldehyde 3-phosphate <=> D-Erythrose 4-phosphate + D-Xylulose 5-phosphate (R01067, EC 2.2.1.1). Catalysed by transketolase: LOOC260_107660.
(8) D-Erythrose 4-phosphate + Glycerone phosphate => Sedoheptulose 1,7-bisphosphate. Reaction R01829.
(9) From the product of step 7: D-Erythrose 4-phosphate + D-Fructose 6-phosphate => Sedoheptulose 7-phosphate + D-Glyceraldehyde 3-phosphate. Sedoheptulose 7-phosphate + D-Glyceraldehyde 3-phosphate <=> D-Erythrose 4-phosphate + D-Fructose 6-phosphate (R08575, EC 2.2.1.2). Catalysed by transaldolase: talA (LOOC260_111550).
(10) From the product of step 8: Sedoheptulose 1,7-bisphosphate => Sedoheptulose 7-phosphate. Reaction R01845.
(11) Sedoheptulose 7-phosphate + D-Glyceraldehyde 3-phosphate <=> D-Ribose 5-phosphate + D-Xylulose 5-phosphate (R01641, EC 2.2.1.1). Catalysed by transketolase: LOOC260_107660.
(12) D-Ribose 5-phosphate <=> D-Ribulose 5-phosphate (R01056, EC 5.3.1.6). Catalysed by ribose 5-phosphate isomerase A: LOOC260_104480, LOOC260_200770.
(13) From the product of step 11: D-Xylulose 5-phosphate => D-Ribulose 5-phosphate. D-Ribulose 5-phosphate <=> D-Xylulose 5-phosphate (R01529, EC 5.1.3.1). Catalysed by ribulose-phosphate 3-epimerase: rpe (LOOC260_110360).
(14) D-Ribulose 5-phosphate => D-Ribulose 1,5-bisphosphate. Reaction R01523.
